Inositol phosphate metabolism - Faecalibacterium duncaniae A2165
KEGG pathway fpra00562
Organism: Faecalibacterium duncaniae A2165 (Prokaryotes > Bacteria > Clostridia > Faecalibacterium)
Projected from a reference pathway through KEGG orthologs, so not all of it need apply to this organism.
Class: Metabolism > Carbohydrate metabolism

## Reactions
  Glycerone phosphate => D-Glyceraldehyde 3-phosphate. D-Glyceraldehyde 3-phosphate <=> Glycerone phosphate (R01015, EC 5.3.1.1). Catalysed by triosephosphate isomerase (TIM): CG447_13125.
  scyllo-Inositol <=> 2,4,6/3,5-Pentahydroxycyclohexanone. scyllo-Inositol + NADP+ <=> 2,4,6/3,5-Pentahydroxycyclohexanone + NADPH + H+ (R09954, EC 1.1.1.-). Catalysed by scyllo-inositol 2-dehydrogenase (NADP+): CG447_12130.
